Arginine and proline metabolism in Francisella salimarina
Subsystem of 2599927.4 (emmamglass/ProbioticsAndWomensHealth), a genome-scale metabolic model of Francisella salimarina. It holds 26 reactions and 28 genes.
The model file names no subsystems; reactions are grouped by the subsystem or pathway that their identifiers have in BiGG, VMH, KEGG or MetaCyc, so a group may be only a fragment of its pathway.
Gene identifiers with a prefix, such as vei:Veis_0353, appear to be sequence matches in KEGG and can belong to other species.

1. 4-Guanidinobutanamide amidohydrolase (rxn38142_c), EC 3.5.1.4
   4-Guanidinobutanamide + H2O => 4-Guanidinobutanoate + NH3  (cytosol)
   Genes: vei:Veis_0353 or lagg:B0E33_10030

2. Urea-1-carboxylate amidohydrolase (rxn00002_c), EC 3.5.1.54
   Allophanate + H2O + 3 H+ => 2 CO2 + 2 NH3  (cytosol)
   Genes: rru:Rru_A1505 or ndp:E2C04_14660 or acb:A1S_1269

3. N4-Acetylaminobutanal:NAD+ oxidoreductase (rxn33696_c), EC 1.2.1.3
   N4-Acetylaminobutanal + H2O + NAD <=> 4-Acetamidobutanoate + NADH + 2 H+  (cytosol)
   Genes: fmi:F0R74_03935

4. 4-Aminobutyraldehyde:NAD+ oxidoreductase (rxn33132_c), EC 1.2.1.3
   4-Aminobutanal + H2O + NADP <=> GABA + NADPH + 2 H+  (cytosol)
   Genes: fmi:F0R74_03935

5. 1-pyrroline dehydrogenase (rxn30209_c), EC 1.2.1.-, 1.2.1.19, 1.2.1.3
   H2O + NAD + 4-Aminobutanal <=> NADH + 2 H+ + GABA  (cytosol)
   Genes: fmi:F0R74_03935

6. L-erythro-4-Hydroxyglutamate:NAD+ oxidoreductase (rxn03424_c), EC 1.5.1.12, 1.5.99.8
   4-Hydroxy-L-glutamate + NADH + 2 H+ <=> L-4-Hydroxyglutamatesemialdehyde + H2O + NAD  (cytosol)
   Genes: frt:F7308_1242

7. AGMATINE-DEIMINASE-RXN (rxn30602_c), EC 3.5.3.12
   Agmatine + H2O => N-Carbamoylputrescine + NH3  (cytosol)
   Genes: fmi:F0R74_00050

8. L-erythro-4-Hydroxyglutamate:2-oxoglutarate aminotransferase (rxn32253_c), EC 2.6.1.1, 2.6.1.23
   (2S,4R)-2-amino-4-hydroxypentanedioate + 2-Oxoglutarate <=> (2R)-2-hydroxy-4-oxopentanedioate + L-Glutamate  (cytosol)
   Genes: frt:F7308_1871 or frt:F7308_1226 or fmi:F0R74_00445

9. Amino-Acid N-Acetyltransferase (rxn33610_c), EC 2.3.1.1
   Acetyl-CoA + L-Glutamate => N-Acetyl-L-glutamate + CoA + H+  (cytosol)
   Genes: mana:MAMMFC1_03363 or frt:F7308_0263 or dai:Desaci_3192

10. 2-N-acetyl-L-ornithine:L-glutamate N-acetyltransferase (rxn38121_c), EC 2.3.1.35
   N-Acetylornithine + L-Glutamate <=> Ornithine + N-Acetyl-L-glutamate  (cytosol)
   Genes: frt:F7308_0263

11. L-Ornithine Ammonia-Lyase (Cyclizing; L-Proline-Forming) (rxn00471_c), EC 4.3.1.12
   Ornithine => L-Proline + NH3  (cytosol)
   Genes: frt:F7308_0826 or car:cauri_1343

12. 1-pyrroline-5-carboxylate reductase (rxn38909_c), EC 1.5.1.2
   NADP + L-Proline <=> NADPH + 2 H+ + 1-Pyrroline-5-carboxylate  (cytosol)
   Genes: fmi:F0R74_06270

13. 1-pyrroline-5-carboxylate reductase (rxn38910_c), EC 1.5.1.2
   NAD + L-Proline <=> NADH + 2 H+ + 1-Pyrroline-5-carboxylate  (cytosol)
   Genes: fmi:F0R74_06270

14. Carbamoyl-phosphate:L-ornithine carbamoyltransferase (rxn28051_c), EC 2.1.3.3
   Ornithine + Carbamoylphosphate => Phosphate + H+ + Citrulline  (cytosol)
   Genes: fmi:F0R74_09740

15. ARGINASE-RXN (rxn31988_c), EC 3.5.3.1
   H2O + L-Arginine <=> Urea + Ornithine  (cytosol)
   Genes: fmi:F0R74_06150

16. L-Ornithine:2-oxo-acid aminotransferase (rxn33315_c), EC 2.6.1.13
   2-Oxoglutarate + Ornithine <=> L-Glutamate + L-Glutamate5-semialdehyde  (cytosol)
   Genes: frt:F7308_0265

17. L-Glutamate 5-semialdehyde:NAD+ oxidoreductase (rxn33820_c), EC 1.2.1.88, 1.5.1.12
   L-Glutamate5-semialdehyde + H2O + NAD <=> NADH + L-Glutamate + 2 H+  (cytosol)
   Genes: frt:F7308_1242

18. ATP-L-glutamate 5-phosphotransferase (rxn38123_c), EC 2.7.2.11
   ATP + L-Glutamate <=> ADP + L-Glutamyl 5-phosphate  (cytosol)
   Genes: frt:F7308_0207

19. Glutamate-5-Semialdehyde Dehydrogenase, Glyoxysome (rxn34567_c), EC 1.2.1.41
   L-Glutamyl 5-phosphate + NADPH + H+ => NADP + Phosphate + L-Glutamate5-semialdehyde  (cytosol)
   Genes: fph:Fphi_0608

20. Ornithine Decarboxylase (rxn31977_c), EC 4.1.1.17
   Ornithine + H+ => CO2 + Putrescine  (cytosol)
   Genes: nsh:GXM_10276

21. Acetyl-Coa:Putrescine N-Acetyltransferase (rxn00855_c), EC 2.3.1.57
   Putrescine + Acetyl-CoA => N-Acetylputrescine + CoA + H+  (cytosol)
   Genes: gsk:KN400_1880 or osi:DLJ48_06215

22. ACETYLGLUTKIN-RXN (rxn30332_c), EC 2.7.2.8
   ATP + N-Acetyl-L-glutamate <=> n-acetylglutamyl-phosphate + ADP  (cytosol)
   Genes: frt:F7308_0262

23. N-Acetyl-G-Glutamyl-Phosphate Reductase, Irreversible, Mitochondrial (rxn30339_c), EC 1.2.1.38
   NADPH + H+ + n-acetylglutamyl-phosphate <=> 2-Acetamido-5-oxopentanoate + NADP + Phosphate  (cytosol)
   Genes: frt:F7308_0264

24. HPROa (rxn30397_c), EC 1.5.1.2
   trans-4-Hydroxy-L-proline + NAD <=> 3-Hydroxy-L-1-pyrroline-5-carboxylate + NADH + 2 H+  (cytosol)
   Genes: fmi:F0R74_06270

25. L-hydroxyproline dehydrogenase (NADP) (rxn30398_c), EC 1.5.1.2
   NADP + trans-4-Hydroxy-L-proline <=> NADPH + 2 H+ + 3-Hydroxy-L-1-pyrroline-5-carboxylate  (cytosol)
   Genes: fmi:F0R74_06270

26. rxn05124 (rxn05124_c), EC 1.4.3.-, 1.4.3.M3
   gamma-L-Glutamylputrescine + H2O + O2 => gamma-glutamyl-gamma-butyraldehyde + NH3 + H2O2  (cytosol)
   Genes: bac:BamMC406_5161